Protein biosynthesis > aminoacyl-tRNA synthetase activities > tryptophan-tRNA ligase
Lupinus albus, MapMan bin assignment (PLAZA 5.0)

Identifier: 17.2.20
Parent bin: Protein biosynthesis > aminoacyl-tRNA synthetase activities

Genes assigned to this bin (2):
- Lalb_Chr08g0242951
- Lalb_Chr21g0312861
